Organism: Fluoribacter dumoffii Tex-KL, genome GCF_000236145.1 (Gammaproteobacteria); 9 of 11 orthologous groups of one pathway present.

- Cdd, Cytidine deaminase (COG0295; EC 3.5.4.5): KQQ_RS08725 (WP_010653835.1, 133 aa)
  (1) cytidine + H2O + H(+) = uridine + NH4(+). (2) 2'-deoxycytidine + H2O + H(+) = 2'-deoxyuridine + NH4(+)
- SsnA, Cytosine deaminase (COG0402; EC 3.5.4.1): KQQ_RS07455 (WP_010653587.1, 448 aa)
  cytosine + H2O + H(+) = uracil + NH4(+)
- Upp, Uracil phosphoribosyltransferase (COG0035; EC 2.4.2.9): KQQ_RS12560 (WP_010654545.1, 214 aa)
  UMP + diphosphate = 5-phospho-alpha-D-ribose 1-diphosphate + uracil
- Udk, Uridine kinase (COG0572; EC 2.7.1.48): KQQ_RS05990 (WP_010653302.1, 210 aa), KQQ_RS15015 (WP_010655009.1, 186 aa)
  (1) uridine + ATP = UMP + ADP + H(+). (2) cytidine + ATP = CMP + ADP + H(+)
- DeoA, Thymidine phosphorylase (COG0213; EC 2.4.2.4): KQQ_RS03620 (WP_010652850.1, 504 aa), KQQ_RS07750 (WP_010653642.1, 503 aa)
  thymidine + phosphate = 2-deoxy-alpha-D-ribose 1-phosphate + thymine
- NrdB, Ribonucleotide reductase beta subunit (COG0208; EC 1.17.4.1): KQQ_RS09135 (WP_010653911.1, 364 aa)
  a 2'-deoxyribonucleoside 5'-diphosphate + [thioredoxin]-disulfide + H2O = a ribonucleoside 5'-diphosphate + [thioredoxin]-dithiol
- NrdA, Ribonucleotide reductase alpha subunit (COG0209; EC 1.17.4.1): KQQ_RS09130 (WP_010653910.1, 941 aa)
  a 2'-deoxyribonucleoside 5'-diphosphate + [thioredoxin]-disulfide + H2O = a ribonucleoside 5'-diphosphate + [thioredoxin]-dithiol
- Tdk, Thymidine kinase (COG1435; EC 2.7.1.21): KQQ_RS00075 (WP_010652131.1, 203 aa)
  thymidine + ATP = dTMP + ADP + H(+)
- URH1, Pyrimidine-specific ribonucleoside hydrolase (COG1957; EC 3.2.2.8): KQQ_RS12235 (WP_019350124.1, 338 aa)
  a pyrimidine ribonucleoside + H2O = a pyrimidine nucleobase + D-ribose
Not found in this genome: PyrR (COG2065), Udp (COG2820)

Pathway or system: Pyrimidine salvage.
